# Lus10041723.g targets

Organism: Linum usitatissimum
Source: PlantRegMap

Targets with a motif in a conserved element (143):
Lus10035060.g Lus10029115.g Lus10035093.g Lus10026341.g Lus10024377.g Lus10026893.g Lus10040047.g Lus10028479.g Lus10022896.g Lus10006443.g Lus10040906.g Lus10018307.g Lus10040660.g Lus10014388.g Lus10020225.g Lus10020130.g Lus10039199.g Lus10018505.g Lus10042637.g Lus10018123.g Lus10024699.g Lus10030446.g Lus10040329.g Lus10000904.g Lus10005014.g
Lus10021216.g Lus10019624.g Lus10011851.g Lus10005504.g Lus10004970.g Lus10009749.g Lus10042783.g Lus10028918.g Lus10006340.g Lus10017478.g Lus10033060.g Lus10009368.g Lus10024597.g Lus10031342.g Lus10016918.g Lus10020446.g Lus10015221.g Lus10000341.g Lus10010852.g Lus10029591.g Lus10023540.g Lus10006547.g Lus10023669.g Lus10029750.g Lus10019735.g
Lus10013744.g Lus10004444.g Lus10020909.g Lus10011310.g Lus10040217.g Lus10025786.g Lus10024928.g Lus10012605.g Lus10029678.g Lus10016802.g Lus10041057.g Lus10009485.g Lus10038119.g Lus10016866.g Lus10004297.g Lus10037914.g Lus10011193.g Lus10040311.g Lus10008188.g Lus10006427.g Lus10007303.g Lus10020107.g Lus10029133.g Lus10041683.g Lus10006865.g
Lus10007648.g Lus10029520.g Lus10028197.g Lus10009338.g Lus10011240.g Lus10012463.g Lus10020771.g Lus10023450.g Lus10026846.g Lus10034180.g Lus10006844.g Lus10001609.g Lus10006757.g Lus10010072.g Lus10010073.g Lus10009668.g Lus10027073.g Lus10001908.g Lus10041401.g Lus10020926.g Lus10017666.g Lus10030610.g Lus10020184.g Lus10007844.g Lus10009486.g
Lus10039180.g Lus10008656.g Lus10007994.g Lus10011960.g Lus10000707.g Lus10010631.g Lus10012760.g Lus10007998.g Lus10019659.g Lus10042199.g Lus10042869.g Lus10026617.g Lus10040541.g Lus10008351.g Lus10028219.g Lus10019374.g Lus10006972.g Lus10020240.g Lus10031766.g Lus10031454.g Lus10008330.g Lus10029303.g Lus10003619.g Lus10006569.g Lus10019852.g
Lus10002735.g Lus10006162.g Lus10029751.g Lus10022277.g Lus10029190.g Lus10016126.g Lus10008606.g Lus10027808.g Lus10006029.g Lus10025185.g Lus10037894.g Lus10034003.g Lus10025876.g Lus10039346.g Lus10034116.g Lus10030147.g Lus10004720.g Lus10041582.g
